Coenzyme metabolism > iron-sulfur cluster assembly machinery > plastid-to-cytosol iron-sulfur cluster transfer
Eragrostis curvula, MapMan bin assignment (PLAZA 5.0)

Identifier: 7.11.4
Parent bin: Coenzyme metabolism > iron-sulfur cluster assembly machinery
Child terms with annotated genes: Coenzyme metabolism > iron-sulfur cluster assembly machinery > plastid-to-cytosol iron-sulfur cluster transfer > transfer factor (NEET) (1)

Coenzyme metabolism > iron-sulfur cluster assembly machinery > plastid-to-cytosol iron-sulfur cluster transfer > transfer factor (NEET) (1):
EJB05_12790
